Organism: Streptomyces antimycoticus. Proteins placed by automatic annotation (unreviewed entries).

Sub-pathway: (S)-tetrahydrodipicolinate from L-aspartate
Step 1 of 4: aspartate kinase (EC 2.7.2.4). Genes: SANT12839_047270 (A0A4D4K4G5)
  L-aspartate + ATP = 4-phospho-L-aspartate + ADP [RHEA:23776]
Step 2 of 4: aspartate-semialdehyde dehydrogenase (EC 1.2.1.11). Genes: asd_2 (SANT12839_047260, A0A4D4K6X4), asd_1 (SANT12839_036490, A0A4D4K8V5)
  L-aspartate 4-semialdehyde + phosphate + NADP(+) = 4-phospho-L-aspartate + NADPH + H(+) [RHEA:24284]
Step 3 of 4: 4-hydroxy-tetrahydrodipicolinate synthase (EC 4.3.3.7). Genes: dapA2 (SANT12839_068220, A0A4D4KGP1), dapA (SANT12839_090960, A0A4D4KJ51)
  L-aspartate 4-semialdehyde + pyruvate = (2S,4S)-4-hydroxy-2,3,4,5-tetrahydrodipicolinate + H2O + H(+) [RHEA:34171]
Step 4 of 4: 4-hydroxy-tetrahydrodipicolinate reductase (EC 1.17.1.8). Genes: dapB (SANT12839_068180, A0A4D4KGP0)
  (S)-2,3,4,5-tetrahydrodipicolinate + NAD(+) + H2O = (2S,4S)-4-hydroxy-2,3,4,5-tetrahydrodipicolinate + NADH + H(+) [RHEA:35323]
  (S)-2,3,4,5-tetrahydrodipicolinate + NADP(+) + H2O = (2S,4S)-4-hydroxy-2,3,4,5-tetrahydrodipicolinate + NADPH + H(+) [RHEA:35331]

Sub-pathway: LL-2,6-diaminopimelate from (S)-tetrahydrodipicolinate (succinylase route)
Step 1 of 3: 2,3,4,5-tetrahydropyridine-2,6-dicarboxylate N-succinyltransferase (EC 2.3.1.117). Genes: dapD (SANT12839_027870, A0A4D4JZ13)
  (S)-2,3,4,5-tetrahydrodipicolinate + succinyl-CoA + H2O = (S)-2-succinylamino-6-oxoheptanedioate + CoA [RHEA:17325]

Sub-pathway: DL-2,6-diaminopimelate from LL-2,6-diaminopimelate
Step 1 of 1: diaminopimelate epimerase (EC 5.1.1.7). Genes: dapF_1 (SANT12839_068650, A0A4D4KJD3), dapF_2 (SANT12839_100990, A0A4D4KRY8)
  (2S,6S)-2,6-diaminopimelate = meso-2,6-diaminopimelate [RHEA:15393]

Sub-pathway: L-lysine from DL-2,6-diaminopimelate
Step 1 of 1: diaminopimelate decarboxylase (EC 4.1.1.20). Genes: lysA_3 (SANT12839_075540, A0A4D4KEB3), lysA_2 (SANT12839_064080, A0A4D4KFF1)
  meso-2,6-diaminopimelate + H(+) = L-lysine + CO2 [RHEA:15101]

Pathway: L-lysine biosynthesis via DAP pathway (amino-acid biosynthesis) in Streptomyces antimycoticus.
